AGORA2 Ralstonia sp 5 2 56FAA: Lysine metabolism
Organism: Ralstonia sp 5 2 56FAA
11 reactions and 7 genes.

1. 2-Aminoadipate Transaminase, Irreversible, EC 2.6.1.39
   L-2-aminoadipate(1-) + 2-Oxoglutarate <-> 2-oxoadipate(2-) + L-glutamate  (cytosol)
   Genes: HMPREF0989_RS03205
   MetaNetX MNXR30562

2. N-acetyl-L,L-diaminopimelate deacetylase, EC 3.5.1.47
   H2O + N6-Acetyl-LL-2,6-diaminoheptanedioate <-> LL-2,6-Diaminoheptanedioate + Acetate  (cytosol)
   Genes: HMPREF0989_RS19385
   MetaNetX MNXR6536

3. diaminopimelate epimerase, EC 5.1.1.7
   LL-2,6-Diaminoheptanedioate <-> meso-2,6-Diaminoheptanedioate  (cytosol)
   Genes: HMPREF0989_RS07785
   MetaNetX MNXR1432

4. diaminopimelate decarboxylase, EC 4.1.1.20
   meso-2,6-Diaminoheptanedioate + H+ -> CO2 + L-lysine  (cytosol)
   Genes: HMPREF0989_RS22810
   MetaNetX MNXR1430

5. lysine decarboxylase, EC 4.1.1.18
   H+ + L-lysine -> 1,5-Diaminopentane + CO2  (cytosol)
   Genes: HMPREF0989_RS18735
   MetaNetX MNXR3346

6. dihydrodipicolinate synthase, EC 4.3.3.7
   L-Aspartate 4-semialdehyde + Pyruvate -> 2,3-Dihydrodipicolinate + 2 H2O + H+  (cytosol)
   MetaNetX MNXR1557

7. Dihydrodipicolinate reductase (NADPH), reversible, EC 1.3.1.26
   2,3-Dihydrodipicolinate + H+ + NADPH <-> NADP+ + 2,3,4,5-Tetrahydrodipicolinate  (cytosol)

8. 2,3,4,5-Tetrahydrodipicolinate conversion to L-2-Amino-6-oxopimelate (spontaneous)
   H2O + H+ + 2,3,4,5-Tetrahydrodipicolinate -> L-2-Amino-6-oxopimelate  (cytosol)

9. L-2-Amino-6-oxopimelate conversion to 2,3,4,5-Tetrahydrodipicolinate (spontaneous)
   L-2-Amino-6-oxopimelate -> H2O + H+ + 2,3,4,5-Tetrahydrodipicolinate  (cytosol)
   MetaNetX MNXR15641

10. tetrahydrodipicolinate succinylase, EC 2.3.1.117
   H2O + Succinyl-CoA + 2,3,4,5-Tetrahydrodipicolinate -> CoA + N-Succinyl-2-L-amino-6-oxoheptanedioate  (cytosol)
   Genes: HMPREF0989_RS01285
   MetaNetX MNXR5036

11. succinyl-diaminopimelate desuccinylase, EC 3.5.1.18
   H2O + N-Succinyl-LL-2,6-diaminoheptanedioate -> LL-2,6-Diaminoheptanedioate + Succinate  (cytosol)
   Genes: HMPREF0989_RS01300
   MetaNetX MNXR4792